# Cytoskeleton organisation > actin and tubulin folding > Prefoldin co-chaperone complex > component PFD2

Organism: Manihot esculenta
Source: MapMan bin assignment (MapMan store resource 540)

Genes assigned to this bin (1):
- LOC110611856 (probable prefoldin subunit 2)

Identifier: 20.3.2.2
Parent bin: Cytoskeleton organisation > actin and tubulin folding > Prefoldin co-chaperone complex
